Biosynthesis of various plant secondary metabolites - Serpula lacrymans
KEGG pathway sla00999
Organism: Serpula lacrymans (Eukaryotes > Fungi > Basidiomycetes > Agaricomycetes)
Genes are placed on KEGG's reference pathway by orthology. The organism may not use every step.
Only part of this genome's gene assignments is listed here.
Class: Metabolism > Biosynthesis of other secondary metabolites

## Reactions
L-Methionine => S-Adenosyl-L-methionine. Orthophosphate + Diphosphate + S-Adenosyl-L-methionine <=> ATP + L-Methionine + H2O (R00177, EC 2.5.1.6). Catalysed by S-adenosylmethionine synthetase: SERLADRAFT_365722, SERLADRAFT_475727.
cis-beta-D-Glucosyl-2-hydroxycinnamate => cis-2-Hydroxycinnamate. cis-beta-D-Glucosyl-2-hydroxycinnamate + H2O <=> cis-2-Hydroxycinnamate + D-Glucose (R04998, EC 3.2.1.21). Catalysed by beta-glucosidase: SERLADRAFT_454087; beta-glucosidase: SERLADRAFT_359881, SERLADRAFT_362919, SERLADRAFT_431585, SERLADRAFT_446869, SERLADRAFT_451868, SERLADRAFT_452594.
3-Dehydroshikimate => 3,5-Dehydroshikimate. 3-Dehydroshikimate + NADP+ <=> 3,5-Dehydroshikimate + NADPH + H+ (R12885, EC 1.1.1.25). Catalysed by pentafunctional AROM polypeptide: SERLADRAFT_363753.
